Glycine biosynthesis in Sphingomonas sabuli

Class: Amino-acid biosynthesis. Proteins placed by automatic annotation (unreviewed entries).

Sub-pathway: glycine from L-serine
Step 1 of 1: glycine hydroxymethyltransferase (EC 2.1.2.1). Genes: glyA (H8M03_00475, A0A7G9L2N6)
  (6R)-5,10-methylene-5,6,7,8-tetrahydrofolate + glycine + H2O = (6S)-5,6,7,8-tetrahydrofolate + L-serine [RHEA:15481]
